Organism: Oryza brachyantha
Source: MapMan bin assignment (PLAZA 5.0)

UDP-N-acetylmuramic acid pentapeptide formation (2):
- LOC102701758 (UDP-N-acetylmuramoyl-L-alanyl-D-glutamate--2,6-diaminopimelate ligase MurE homolog, chloroplastic)
- LOC102717361 (uncharacterized LOC102717361)

GlcNAc:UDP-N-acetylmuramic acid pentapeptide-PP-undecaprenol formation (2):
OB01G17080, OB01G27270

MapMan bin: Cell cycle organisation > organelle division > plastid division > peptidoglycan system
Identifier: 13.6.1.8
Parent bin: Cell cycle organisation > organelle division > plastid division
Child terms with annotated genes: Cell cycle organisation > organelle division > plastid division > peptidoglycan system > UDP-N-acetylmuramic acid pentapeptide formation (2); Cell cycle organisation > organelle division > plastid division > peptidoglycan system > GlcNAc:UDP-N-acetylmuramic acid pentapeptide-PP-undecaprenol formation (2)
